Organism: Solirubrobacter pauli. Proteins placed by automatic annotation (unreviewed entries).

Member: glycine hydroxymethyltransferase (EC 2.1.2.1). Genes: glyA (C8N24_1114, A0A660L8F3), glyA (C8N24_0447, A0A660L8N2)
  (6R)-5,10-methylene-5,6,7,8-tetrahydrofolate + glycine + H2O = (6S)-5,6,7,8-tetrahydrofolate + L-serine [RHEA:15481]
Member: methylenetetrahydrofolate reductase (NADH) (EC 1.5.1.54); methylenetetrahydrofolate reductase [NAD(P)H] (EC 1.5.1.20). Genes: C8N24_5572 (A0A660L0T6), C8N24_1880 (A0A660LGZ7)
  (6S)-5-methyl-5,6,7,8-tetrahydrofolate + NAD(+) = (6R)-5,10-methylene-5,6,7,8-tetrahydrofolate + NADH + H(+) [RHEA:19821]
Member: methenyltetrahydrofolate cyclohydrolase (EC 3.5.4.9); methylenetetrahydrofolate dehydrogenase (NADP(+)) (EC 1.5.1.5). Genes: folD (C8N24_5793, A0A660L3H7)
  (6R)-5,10-methenyltetrahydrofolate + H2O = (6R)-10-formyltetrahydrofolate + H(+) [RHEA:23700]
  (6R)-5,10-methylene-5,6,7,8-tetrahydrofolate + NADP(+) = (6R)-5,10-methenyltetrahydrofolate + NADPH [RHEA:22812]

Pathway: tetrahydrofolate interconversion (one-carbon metabolism) in Solirubrobacter pauli.
